Pathway: Bacterial secretion system - Rahnella aquatilis CIP 78.65 = ATCC 33071
KEGG pathway raq03070
Organism: Rahnella aquatilis CIP 78.65 = ATCC 33071 (Prokaryotes > Bacteria > Enterobacteria > Rahnella)
The steps and any description are KEGG's general ones. This genome's genes are matched to them by orthology.
Class: Environmental Information Processing > Membrane transport

Gram-negative bacteria secrete a wide range of proteins whose functions include biogenesis of organelles, such as pilli and flagella, nutrient acquisition, virulence, and efflux of drugs and other toxins. Six distinct secretion systems have been shown to mediate protein export through the inner and outer membranes of Gram-negative bacteria. These pathways are highly conserved throughout the Gram-negative bacterial species. In Gram-positive bacteria, secreted proteins are commonly translocated across the single membrane by the Sec pathway or the two-arginine (Tat) pathway.

## Genes
* Rahaq2_0651: type I secretion outer membrane protein, TolC family [K12340]
* Rahaq2_0355: general secretion pathway protein D [K02453]
* Rahaq2_0356: general secretion pathway protein C [K02452]
* Rahaq2_0353: general secretion pathway protein F [K02455]
* Rahaq2_0352: general secretion pathway protein G [K02456]
* Rahaq2_0351: general secretion pathway protein H [K02457]
* Rahaq2_0350: general secretion pathway protein I [K02458]
* Rahaq2_0349: general secretion pathway protein J [K02459]
* Rahaq2_0348: type II secretory pathway, component PulK [K02460]
* Rahaq2_0347: general secretion pathway protein L [K02461]
* Rahaq2_0346: type II secretory pathway, component PulM [K02462]
* Rahaq2_0354: general secretory pathway protein E [K02454; EC 7.4.2.8]
* Rahaq2_0345: prepilin signal peptidase PulO-like peptidase [K02464; EC 3.4.23.43, 2.1.1.-]
* Rahaq2_3460: protein-export membrane protein, SecD/SecF family [K03072]
* Rahaq2_3459: protein-export membrane protein, SecD/SecF family [K03074]
* Rahaq2_4249: preprotein translocase, SecE subunit [K03073]
* Rahaq2_0509: protein translocase, SecG subunit [K03075]
* Rahaq2_0380: preprotein translocase, SecY subunit [K03076]
* Rahaq2_3461: preprotein translocase, YajC subunit [K03210]
* Rahaq2_4562: membrane protein insertase, YidC/Oxa1 family, N-terminal domain protein [K03217]
* Rahaq2_3817: preprotein translocase, SecA subunit [K03070; EC 7.4.2.8]
* Rahaq2_3818: Secretion monitor precursor protein (SecM) [K13301]
* Rahaq2_4311: signal recognition particle-docking protein FtsY [K03110]
* Rahaq2_4451: protein-export chaperone SecB [K03071]
* Rahaq2_0733: signal recognition particle protein [K03106; EC 3.6.5.4]
* Rahaq2_4276: twin arginine-targeting protein translocase, TatA/E family [K03116]
* Rahaq2_4275: twin arginine-targeting protein translocase TatB [K03117]
* Rahaq2_4274: twin arginine targeting protein translocase subunit TatC [K03118]
* Rahaq2_3251: twin arginine-targeting protein translocase, TatA/E family [K03425]
* Rahaq2_1733: transglycosylase family protein [K03194]
* Rahaq2_1732: TrbC/VIRB2 family protein [K03197]
* Rahaq2_1730: Type IV secretion system protein [K03200]
* Rahaq2_1725: P-type conjugative transfer protein VirB9 [K03204]
* Rahaq2_1728: type IV secretory pathway, VirB6 component [K03201]
* Rahaq2_1726: type IV secretory pathway, component VirB8 [K03203]
* Rahaq2_1724: type IV secretory pathway, VirB10 component [K03195]
* Rahaq2_1731: type IV secretory pathway, VirB4 component [K03199; EC 7.4.2.8]
* Rahaq2_1723: P-type DNA transfer ATPase VirB11 [K03196; EC 7.4.2.8]
* Rahaq2_0151: Rhs element Vgr protein [K11904]
* Rahaq2_0579: Rhs element Vgr protein [K11904]
* Rahaq2_2770: Rhs element Vgr protein [K11904]
* Rahaq2_4014: Rhs element Vgr protein [K11904]
* Rahaq2_4568: Rhs element Vgr protein [K11904]
* Rahaq2_4588: Rhs element Vgr protein [K11904]
* Rahaq2_4775: Rhs element Vgr protein [K11904]
* Rahaq2_4869: Rhs element Vgr protein [K11904]
* Rahaq2_0079: type VI secretion system effector, Hcp1 family [K11903]
* Rahaq2_0853: type VI secretion system effector, Hcp1 family [K11903]
* Rahaq2_1852: type VI secretion system effector, Hcp1 family [K11903]
* Rahaq2_3004: type VI secretion system effector, Hcp1 family [K11903]
* Rahaq2_3564: type VI secretion system effector, Hcp1 family [K11903]
* Rahaq2_4630: type VI secretion system effector, Hcp1 family [K11903]
* Rahaq2_4701: type VI secretion system effector, Hcp1 family [K11903]
* Rahaq2_4735: type VI secretion system effector, Hcp1 family [K11903]
* Rahaq2_4815: type VI secretion system effector, Hcp1 family [K11903]
* Rahaq2_4852: type VI secretion system effector, Hcp1 family [K11903]
* Rahaq2_4865: hemolysin-coregulated protein (uncharacterized) [K11903]
* Rahaq2_4942: type VI secretion system effector, Hcp1 family [K11903]
* Rahaq2_4992: type VI secretion system effector, Hcp1 family [K11903]
* Rahaq2_0569: type VI secretion lipoprotein, VC_A0113 family [K11906]
* Rahaq2_4587: type VI secretion lipoprotein, VC_A0113 family [K11906]
* Rahaq2_4768: type VI secretion lipoprotein, VC_A0113 family [K11906]
* Rahaq2_0572: hypothetical protein [K11891]
* Rahaq2_4584: hypothetical protein [K11891]
* Rahaq2_4769: hypothetical protein [K11891]
* Rahaq2_4876: hypothetical protein [K11891]
* Rahaq2_0580: type IV / VI secretion system protein, DotU family [K11892]
* Rahaq2_4875: hypothetical protein [K11892]
* Rahaq2_4990: type IV / VI secretion system protein, DotU family [K11892]
* Rahaq2_4567: type VI secretion ATPase, ClpV1 family [K11907]
* Rahaq2_4877: type VI secretion ATPase, ClpV1 family [K11907]
